NADH dehydrogenase in Propioniciclava coleopterorum HDW11

Genome GCF_011393335.1 (Actinomycetota); 14 of 15 orthologous groups present.

- NuoB, NADH:ubiquinone oxidoreductase 20 kD subunit (chain B) or related Fe-S oxidoreductase (COG0377; EC 7.1.1.2): G7070_RS03230 (WP_166231931.1, 127 aa), G7070_RS03355 (WP_166231954.1, 185 aa)
- NuoD, NADH:ubiquinone oxidoreductase 49 kD subunit (chain D) (COG0649; EC 7.1.1.2): G7070_RS05090 (WP_166232478.1, 373 aa)
- NuoK, NADH:ubiquinone oxidoreductase subunit 11 or 4L (chain K) (COG0713; EC 7.1.1.2): G7070_RS03310 (WP_166234921.1, 99 aa)
- NuoA, NADH:ubiquinone oxidoreductase subunit 3 (chain A) (COG0838; EC 7.1.1.2): G7070_RS03360 (WP_166231956.1, 119 aa)
- NuoJ, NADH:ubiquinone oxidoreductase subunit 6 (chain J) (COG0839; EC 7.1.1.2): G7070_RS03315 (WP_166234923.1, 267 aa)
- NuoC, NADH:ubiquinone oxidoreductase 27 kD subunit (chain C) (COG0852; EC 7.1.1.2): G7070_RS03235 (WP_166231933.1, 184 aa), G7070_RS03350 (WP_166231952.1, 247 aa)
- NuoH, NADH:ubiquinone oxidoreductase subunit 1 (chain H) (COG1005; EC 7.1.1.2): G7070_RS03325 (WP_206079914.1, 448 aa)
- NuoN, NADH:ubiquinone oxidoreductase subunit 2 (chain N) (COG1007; EC 7.1.1.2): G7070_RS03295 (WP_166231944.1, 526 aa)
- NuoM, NADH:ubiquinone oxidoreductase subunit 4 (chain M) (COG1008; EC 7.1.1.2): G7070_RS03300 (WP_166231945.1, 503 aa)
- NuoL, Membrane H+-translocase/NADH:ubiquinone oxidoreductase subunit 5 (chain L)/Multisubunit Na+/H+ antiporter, MnhA subunit (COG1009; EC 7.1.1.2): G7070_RS01130 (WP_246227204.1, 978 aa), G7070_RS03305 (WP_166234919.1, 635 aa)
- NuoG, NADH dehydrogenase/NADH:ubiquinone oxidoreductase 75 kD subunit (chain G) (COG1034; EC 7.1.1.2): G7070_RS03330 (WP_166231947.1, 802 aa)
- NuoI, Formate hydrogenlyase subunit 6/NADH:ubiquinone oxidoreductase 23 kD subunit (chain I) (COG1143; EC 7.1.1.2): G7070_RS03320 (WP_166231946.1, 186 aa)
- NuoF, NADH:ubiquinone oxidoreductase, NADH-binding 51 kD subunit (chain F) (COG1894; EC 7.1.1.2): G7070_RS03335 (WP_166231948.1, 439 aa)
- NuoE, NADH:ubiquinone oxidoreductase 24 kD subunit (chain E) (COG1905; EC 7.1.1.2): G7070_RS03340 (WP_166231950.1, 247 aa)
Not found in this genome: NDUFA12 (COG3761)
